Carbohydrate metabolism > nucleotide sugar biosynthesis > UDP-D-galacturonic acid biosynthesis > salvage biosynthesis > galacturonokinase
Asparagus officinalis, MapMan bin assignment (PLAZA 5.0)

Identifier: 3.13.4.2.1
Parent bin: Carbohydrate metabolism > nucleotide sugar biosynthesis > UDP-D-galacturonic acid biosynthesis > salvage biosynthesis

Genes assigned to this bin (1):
- evm.TU.AsparagusV1_05.3562.V1.1
